Organism: Zea mays
Source: MapMan bin assignment (PLAZA 5.0)

Genes assigned to this bin (1):
- LOC103643502 (uncharacterized LOC103643502)

MapMan bin: RNA biosynthesis > organelle machinery > RNA polymerase activities > plastid-encoded RNA polymerase (PEP) complex > essential co-factor components > component PAP1/TAC3
Identifier: 15.6.1.2.2.1
Parent bin: RNA biosynthesis > organelle machinery > RNA polymerase activities > plastid-encoded RNA polymerase (PEP) complex > essential co-factor components
